L-threonine degradation via propanoate pathway in Caulobacter mirabilis

Class: Amino-acid degradation. Proteins placed by automatic annotation (unreviewed entries).

Sub-pathway: propanoate from L-threonine
Step 1 of 4: threonine ammonia-lyase (EC 4.3.1.19); L-serine ammonia-lyase (EC 4.3.1.17). Genes: CSW64_00015 (A0A2D2B3I0)
  L-threonine = 2-oxobutanoate + NH4(+) [RHEA:22108]
  L-serine = pyruvate + NH4(+) [RHEA:19169]
